A KEGG organism pathway
Organism: Sphingomonas changnyeongensis (Prokaryotes > Bacteria > Alphaproteobacteria > Sphingomonas)
Projected from a reference pathway through KEGG orthologs, so not all of it need apply to this organism.

Reaction sequence 1:
Step 1: Oxaloacetate => Phosphoenolpyruvate. ATP + Oxaloacetate <=> ADP + Phosphoenolpyruvate + CO2 (R00341, EC 4.1.1.49). Catalysed by phosphoenolpyruvate carboxykinase (ATP): GVO57_08330.
Step 2: Phosphoenolpyruvate <=> 2-Phospho-D-glycerate. 2-Phospho-D-glycerate <=> Phosphoenolpyruvate + H2O (R00658, EC 4.2.1.11). Catalysed by enolase 1/2/3: GVO57_09615.
Step 3: 2-Phospho-D-glycerate <=> 3-Phospho-D-glycerate (R01518, EC 5.4.2.11). Catalysed by 2,3-bisphosphoglycerate-dependent phosphoglycerate mutase: gpmA (GVO57_05430).
Step 4: 3-Phospho-D-glycerate <=> 3-Phospho-D-glyceroyl phosphate. ATP + 3-Phospho-D-glycerate <=> ADP + 3-Phospho-D-glyceroyl phosphate (R01512, EC 2.7.2.3). Catalysed by phosphoglycerate kinase: pgk (GVO57_06970).
Step 5: 3-Phospho-D-glyceroyl phosphate <=> D-Glyceraldehyde 3-phosphate. D-Glyceraldehyde 3-phosphate + Orthophosphate + NAD+ <=> 3-Phospho-D-glyceroyl phosphate + NADH + H+ (R01061, EC 1.2.1.12). Catalysed by glyceraldehyde 3-phosphate dehydrogenase (phosphorylating): gap (GVO57_06960).
Step 6: D-Glyceraldehyde 3-phosphate <=> Glycerone phosphate (R01015, EC 5.3.1.1). Catalysed by triosephosphate isomerase (TIM): GVO57_11310.
Step 7: Glycerone phosphate + D-Glyceraldehyde 3-phosphate <=> D-Fructose 1,6-bisphosphate. D-Fructose 1,6-bisphosphate <=> Glycerone phosphate + D-Glyceraldehyde 3-phosphate (R01068, EC 4.1.2.13). Catalysed by fructose-bisphosphate aldolase, class I: GVO57_06985.
Step 8: D-Fructose 1,6-bisphosphate => D-Fructose 6-phosphate. D-Fructose 1,6-bisphosphate + H2O <=> D-Fructose 6-phosphate + Orthophosphate (R00762, EC 3.1.3.11). Catalysed by fructose-1,6-bisphosphatase II / sedoheptulose-1,7-bisphosphatase: glpX (GVO57_04570).

Reaction sequence 2:
Step 1: Pyruvate + Thiamin diphosphate => 2-(alpha-Hydroxyethyl)thiamine diphosphate. Pyruvate + Thiamin diphosphate <=> 2-(alpha-Hydroxyethyl)thiamine diphosphate + CO2 (R00014, EC 1.2.4.1). Catalysed by pyruvate dehydrogenase E1 component subunit alpha: pdhA (GVO57_09625); pyruvate dehydrogenase E1 component subunit beta: GVO57_09630.
Step 2: 2-(alpha-Hydroxyethyl)thiamine diphosphate + Enzyme N6-(lipoyl)lysine <=> [Dihydrolipoyllysine-residue acetyltransferase] S-acetyldihydrolipoyllysine + Thiamin diphosphate (R03270, EC 1.2.4.1). Catalysed by pyruvate dehydrogenase E1 component subunit alpha: pdhA; pyruvate dehydrogenase E1 component subunit beta: GVO57_09630.
Step 3: [Dihydrolipoyllysine-residue acetyltransferase] S-acetyldihydrolipoyllysine <=> Acetyl-CoA + Enzyme N6-(dihydrolipoyl)lysine. Acetyl-CoA + Enzyme N6-(dihydrolipoyl)lysine <=> CoA + [Dihydrolipoyllysine-residue acetyltransferase] S-acetyldihydrolipoyllysine (R02569, EC 2.3.1.12). Catalysed by pyruvate dehydrogenase E2 component (dihydrolipoyllysine-residue acetyltransferase): GVO57_11785.
  Alternative to steps 1-3: Pyruvate => Acetyl-CoA. Pyruvate + CoA + NAD+ <=> Acetyl-CoA + CO2 + NADH + H+ (R00209, EC 1.2.1.104). Catalysed by pyruvate dehydrogenase E1 component subunit alpha: pdhA; pyruvate dehydrogenase E1 component subunit beta: GVO57_09630; dihydrolipoyl dehydrogenase: lpdA (GVO57_07920), lpdA (GVO57_11775); pyruvate dehydrogenase E2 component (dihydrolipoyllysine-residue acetyltransferase): GVO57_11785.
Step 4: Enzyme N6-(dihydrolipoyl)lysine <=> Enzyme N6-(lipoyl)lysine. Enzyme N6-(dihydrolipoyl)lysine + NAD+ <=> Enzyme N6-(lipoyl)lysine + NADH + H+ (R07618, EC 1.8.1.4). Catalysed by dihydrolipoyl dehydrogenase: lpdA.

Reaction sequence 3 (genes listed for only part of it):
Step 1: alpha-D-Glucose => alpha-D-Glucose 6-phosphate. ATP + alpha-D-Glucose <=> ADP + alpha-D-Glucose 6-phosphate (R01786, EC 2.7.1.2). Catalysed by glucokinase: GVO57_01000.
Step 2: alpha-D-Glucose 6-phosphate <=> D-Fructose 6-phosphate (R13199, EC 5.3.1.9). Catalysed by glucose-6-phosphate isomerase: GVO57_09825.
Step 3: D-Fructose 6-phosphate => D-Fructose 1,6-bisphosphate. Reaction R00756 or R05805. No gene is listed for this step.
Step 4: D-Fructose 1,6-bisphosphate <=> Glycerone phosphate + D-Glyceraldehyde 3-phosphate. Reaction R01068 (GVO57_06985), as in step 7 of reaction sequence 1.
Step 5: Glycerone phosphate <=> D-Glyceraldehyde 3-phosphate. Reaction R01015 (GVO57_11310), as in step 6 of reaction sequence 1.
Step 6: D-Glyceraldehyde 3-phosphate <=> 3-Phospho-D-glyceroyl phosphate. Reaction R01061 (gap), as in step 5 of reaction sequence 1.
Step 7: 3-Phospho-D-glyceroyl phosphate <=> 3-Phospho-D-glycerate. Reaction R01512 (pgk), as in step 4 of reaction sequence 1.
Step 8: 3-Phospho-D-glycerate <=> 2-Phospho-D-glycerate. Reaction R01518 (gpmA), as in step 3 of reaction sequence 1.
Step 9: 2-Phospho-D-glycerate <=> Phosphoenolpyruvate. Reaction R00658 (GVO57_09615), as in step 2 of reaction sequence 1.
Step 10: Phosphoenolpyruvate => Pyruvate. ATP + Pyruvate <=> ADP + Phosphoenolpyruvate (R00200, EC 2.7.1.40). Catalysed by pyruvate kinase: pyk (GVO57_03135).

Further reactions:
  beta-D-Glucose => beta-D-Glucose 6-phosphate. ATP + beta-D-Glucose <=> ADP + beta-D-Glucose 6-phosphate (R01600, EC 2.7.1.2). Catalysed by glucokinase: GVO57_01000.
  alpha-D-Glucose 6-phosphate <=> beta-D-Glucose 6-phosphate (R02739, EC 5.3.1.9). Catalysed by glucose-6-phosphate isomerase: GVO57_09825.
  alpha-D-Glucose 6-phosphate <=> beta-D-Fructose 6-phosphate (R02740, EC 5.3.1.9). Catalysed by glucose-6-phosphate isomerase: GVO57_09825.
  Pyruvate <=> Phosphoenolpyruvate. ATP + Pyruvate + Orthophosphate <=> AMP + Phosphoenolpyruvate + Diphosphate (R00206, EC 2.7.9.1). Catalysed by pyruvate, orthophosphate dikinase: GVO57_05600.
  Acetaldehyde <=> Acetate. Acetaldehyde + NAD+ + H2O <=> Acetate + NADH + H+ (R00710, EC 1.2.1.3). Catalysed by aldehyde dehydrogenase (NAD+): GVO57_08870.
  Ethanol <=> Acetaldehyde. Ethanol + NAD+ <=> Acetaldehyde + NADH + H+ (R00754, EC 1.1.1.1). Catalysed by S-(hydroxymethyl)glutathione dehydrogenase / alcohol dehydrogenase: GVO57_04275, GVO57_12250; alcohol dehydrogenase, propanol-preferring: adhP (GVO57_02055).

The pathway described above: Glycolysis / Gluconeogenesis - Sphingomonas changnyeongensis
KEGG pathway schy00010
Class: Metabolism > Carbohydrate metabolism

Glycolysis is the process of converting glucose into pyruvate and generating small amounts of ATP (energy) and NADH (reducing power). It is a central pathway that produces important precursor metabolites: six-carbon compounds of glucose-6P and fructose-6P and three-carbon compounds of glycerone-P, glyceraldehyde-3P, glycerate-3P, phosphoenolpyruvate, and pyruvate. Acetyl-CoA, another important precursor metabolite, is produced by oxidative decarboxylation of pyruvate. When the enzyme genes of this pathway are examined in completely sequenced genomes, the reaction steps of three-carbon compounds from glycerone-P to pyruvate form a conserved core module, which is found in almost all organisms and which sometimes contains operon structures in bacterial genomes. Gluconeogenesis is a synthesis pathway of glucose from noncarbohydrate precursors. It is essentially a reversal of glycolysis with minor variations of alternative paths.

Modules complete in this genome:
  Glycolysis, core module involving three-carbon compounds (M00002)
  Gluconeogenesis, oxaloacetate => fructose-6P (M00003)
  Pyruvate oxidation, pyruvate => acetyl-CoA (M00307)
